Pathway: Kaposi sarcoma-associated herpesvirus infection - Mustela lutreola (European mink)
KEGG pathway mlk05167
Organism: Mustela lutreola (European mink) (Eukaryotes > Animals > Mammals > Carnivora)
Projected from a reference pathway through KEGG orthologs, so not all of it need apply to this organism.
Class: Human Diseases > Infectious disease: viral

Kaposi sarcoma-associated herpesvirus (KSHV), also known as human herpesvirus 8 (HHV-8), is the most recently identified human tumor virus, and is associated with the pathogenesis of Kaposi's sarcoma (KS), primary effusion lymphoma (PEL), and Multicentric Castleman's disease (MCD). Like all other herpesviruses, KSHV displays two modes of life cycle, latency and lytic replication, which are characterized by the patterns of viral gene expression. Genes expressed in latency (LANA, v-cyclin, v-FLIP, Kaposins A, B and C and viral miRNAs) are mainly thought to facilitate the establishment of life long latency in its host and survival against the host innate, and adaptive immune surveillance mechanisms. Among the viral proteins shown to be expressed during lytic replication are potent signaling molecules such as vGPCR, vIL6, vIRFs, vCCLs, K1 and K15, which have been implicated experimentally in the angiogenic and inflammatory phenotype observed in KS lesions. Several of these latent viral and lytic proteins are known to transform host cells, linking KSHV with the development of severe human malignancies.

Interactions and regulation (reference wiring, genes placed by orthology)
- TLR3 activates TICAM1.
- TICAM1 activates TRAF3.
- TRAF3 activates the complex of TBK1 + IKBKE.
- The complex of TBK1 + IKBKE activates IRF7 and IRF3 by phosphorylation.
- IRF7 indirectly activates IRF7 and the complex of IRF7 + IRF3.
- IRF7 induces expression of 131812130 [IFNA] group (131812130 [IFNA], 131812466 [IFNA], 131812513 [IFNA], 131812526 [IFNA], 131812530 [IFNA], 131812531 [IFNA], 131812533 [IFNA], 131812535 [IFNA], 131812554 [IFNA], 131812572 [IFNA], 131812581 [IFNA], 131812595 [IFNA], 131812613 [IFNA], 131812617 [IFNA], 131812618 [IFNA], 131812658 [IFNA], 131812659 [IFNA], 131812838 [IFNA]).
- The complex of IRF7 + IRF3 activates CREBBP/EP300.
- CREBBP/EP300 induces expression of IFNB1.
- IRF3 indirectly activates IRF3.
- IRF3 activates CREBBP/EP300.
- IFNB1 group (IFNB1, 131812130 [IFNA], 131812466 [IFNA], 131812513 [IFNA], 131812526 [IFNA], 131812530 [IFNA], 131812531 [IFNA], 131812533 [IFNA], 131812535 [IFNA], 131812554 [IFNA], 131812572 [IFNA], 131812581 [IFNA], 131812595 [IFNA], 131812613 [IFNA], 131812617 [IFNA], 131812618 [IFNA], 131812658 [IFNA], 131812659 [IFNA], 131812838 [IFNA]) activates IFNAR1.
- IFNAR1 activates JAK1 and TYK2.
- JAK1 activates the complex of STAT2 + STAT1.
- The complex of STAT2 + STAT1 binds IRF9.
- IRF9 induces expression of IRF7 and EIF2AK2.
- TYK2 activates the complex of STAT2 + STAT1.
- FAS activates FADD.
- FADD activates CASP8.
- CASP8 activates BID.
- BID activates BAX and BAK1.
- BAK1 indirectly activates 131829521 [CYC]/131833963 [CYC]/131834139 [CYC].
- 131829521 [CYC]/131833963 [CYC]/131834139 [CYC] indirectly activates BAX.
- 131829521 [CYC]/131833963 [CYC]/131834139 [CYC] activates CASP9.
- CASP9 activates CASP3.
- MAPK13 group (MAPK13, MAPK14, MAPK12, MAPK11) binds MAP2K6 and MAPKAPK2.
- MAPKAPK2 inhibits ZFP36 by phosphorylation.
- ZFP36 indirectly activates IL6 and CSF2.
- MAP2K6 binds MAPKAPK2.
- MAPK13 group activates MAPKAPK2 by phosphorylation.
- TNFRSF1A activates TRADD.
- TRADD activates TRAF2.
- TRAF2 activates CHUK/IKBKB/IKBKG.
- CHUK/IKBKB/IKBKG phosphorylates NFKBIA.
- NFKB1/RELA dissociates from NFKBIA.
- The complex of ATG14 + PIK3C3 + BECN2/BECN1 activates MAP1LC3A/MAP1LC3C/MAP1LC3B.
- ATG3/131828077 [ATG3]/131832326 [ATG3] activates MAP1LC3A/MAP1LC3C/MAP1LC3B.
- TP53 induces expression of CDKN1A.
- CDKN1A inhibits CDK4/CDK6.
- CDK4/CDK6 phosphorylates RB1.
- RB1 dissociates from E2F1/E2F2/E2F3.
- GNB1 group (GNB1, GNB2, GNB3, GNB4, GNB5, GNG2, GNG3, GNG4, GNG5, GNG7, GNG8, GNG10, GNG11, GNG14, GNG13, GNGT1, GNGT2, 131828138 [GNG5], 131838003 [GNG12]) activates PIK3CG/PIK3R5/PIK3R6 and HRAS group (HRAS, KRAS, NRAS, 131810524 [NRAS]).
- HRAS group activates RAF1.
- RAF1 activates MAP2K1/MAP2K2 by phosphorylation.
- MAP2K1/MAP2K2 activates MAPK1/MAPK3 by phosphorylation.
- MAPK1/MAPK3 activates HIF1A and FOS/JUN by phosphorylation.
- HIF1A induces expression of VEGFA, 131823163 [CXCL1_2_3]/131823170 [CXCL1_2_3]/131823183 [CXCL1_2_3] and FGF2.
- FOS/JUN induces expression of PDGFB, VEGFA, ANGPT2, 131823163 [CXCL1_2_3]/131823170 [CXCL1_2_3]/131823183 [CXCL1_2_3] and FGF2.
- PIK3CG/PIK3R5/PIK3R6 indirectly activates PREX1.
- PREX1 activates RAC1.
- RAC1 indirectly activates MAPK8/MAPK10/MAPK9.
- MAPK8/MAPK10/MAPK9 activates NFKB1/RELA.
- NFKB1/RELA induces expression of IL6, CXCL8, 131823163 [CXCL1_2_3]/131823170 [CXCL1_2_3]/131823183 [CXCL1_2_3] and FGF2.
- SYK activates HRAS group, PIK3CD group (PIK3CD, PIK3CB, PIK3CA, PIK3R3, PIK3R2, PIK3R1) and PLCG2.
- PIK3CD group activates Phosphatidylinositol-3,4,5-trisphosphate.
- Phosphatidylinositol-3,4,5-trisphosphate activates AKT3/AKT2/AKT1.
- AKT3/AKT2/AKT1 indirectly activates MTOR.
- AKT3/AKT2/AKT1 activates CHUK/IKBKB/IKBKG by phosphorylation.
- NFKBIA dissociates from NFKB1/RELA.
- PLCG2 activates D-myo-Inositol 1,4,5-trisphosphate and Diacylglycerol.
- D-myo-Inositol 1,4,5-trisphosphate activates ITPR1/ITPR2/ITPR3.
- ITPR1/ITPR2/ITPR3 activates Calcium cation.
- Calcium cation activates CALM2 group (CALM2, CALML6, CALM3, CALML4, CALM1, 131838058 [CALM], 131839863 [CALM]).
- CALM2 group binds PPP3CB group (PPP3CB, PPP3CA, PPP3CC, PPP3R2).
- PPP3CB group activates NFATC1 group (NFATC1, NFATC2, NFATC3, NFATC4, 131838931 [NFATC3]) by dephosphorylation.
- NFATC1 group induces expression of RCAN1, 131823163 [CXCL1_2_3]/131823170 [CXCL1_2_3]/131823183 [CXCL1_2_3] and FGF2.
- PLCG1 activates D-myo-Inositol 1,4,5-trisphosphate and Diacylglycerol.
- MAP2K4/MAP2K7 activates MAPK8/MAPK10/MAPK9.
- MAPK8/MAPK10/MAPK9 activates FOS/JUN by phosphorylation.
- IL6ST activates JAK2.
- JAK2 activates STAT3.
- GSK3B inhibits CTNNB1 by phosphorylation.
- CTNNB1 activates TCF7 group (TCF7, TCF7L1, TCF7L2, LEF1).
- TCF7 group induces expression of JUN, CREB1, CCND1 and MYC.

Genes
- PIK3C3 (131811092): phosphatidylinositol 3-kinase catalytic subunit type 3 isoform X1 [K00914; EC 2.7.1.137]
- PIK3CD (131809015): phosphatidylinositol 4,5-bisphosphate 3-kinase catalytic subunit delta isoform isoform X1 [K00922; EC 2.7.1.153]
- PIK3CB (131824589): phosphatidylinositol 4,5-bisphosphate 3-kinase catalytic subunit beta isoform isoform X1 [K00922; EC 2.7.1.153]
- PIK3CA (131824847): phosphatidylinositol 4,5-bisphosphate 3-kinase catalytic subunit alpha isoform [K00922; EC 2.7.1.153]
- PLCG1 (131807620): 1-phosphatidylinositol 4,5-bisphosphate phosphodiesterase gamma-1 isoform X1 [K01116; EC 3.1.4.11]
- CDK4 (131838541): cyclin-dependent kinase 4 isoform X1 [K02089; EC 2.7.11.22]
- CDK6 (131829369): cyclin-dependent kinase 6 [K02091; EC 2.7.11.22]
- CTNNB1 (131824424): catenin beta-1 [K02105]
- BAX (131817775): apoptosis regulator BAX [K02159]
- CALM2 (131808503): calmodulin-2 [K02183]
- CALML6 (131810396): calmodulin-like protein 6 [K02183]
- CALM3 (131817928): calmodulin-3 [K02183]
- CALML4 (131835976): calmodulin-like protein 4 isoform X1 [K02183]
- CALM1 (131836771): calmodulin-1 isoform X1 [K02183]
- 131838058: calmodulin-like protein 3 [K02183]
- 131839863: calmodulin-like [K02183]
- CASP3 (131820467): caspase-3 [K02187; EC 3.4.22.56]
- FADD (131817074): FAS-associated death domain protein isoform X1 [K02373]
- NFKB1 (131829855): nuclear factor NF-kappa-B p105 subunit isoform X1 [K02580]
- TCF7 (131832039): transcription factor 7 isoform X1 [K02620]
- PIK3R3 (131810162): phosphatidylinositol 3-kinase regulatory subunit gamma isoform X1 [K02649]
- PIK3R2 (131823754): phosphatidylinositol 3-kinase regulatory subunit beta [K02649]
- PIK3R1 (131832309): phosphatidylinositol 3-kinase regulatory subunit alpha isoform X1 [K02649]
- HRAS (131818337): GTPase HRas isoform X1 [K02833]
- 131808360: ubiquitin-large subunit ribosomal protein L40e [K02927]
- UBA52 (131823779): ubiquitin-ribosomal protein eL40 fusion protein [K02927]
- 131831398: ubiquitin-large subunit ribosomal protein L40e [K02927]
- 131824124: ubiquitin-ribosomal protein eS31 fusion protein-like [K02977]
- RPS27A (131840139): ubiquitin-40S ribosomal protein S27a [K02977]
- GSK3B (131825080): glycogen synthase kinase-3 beta isoform X1 [K03083; EC 2.7.11.26]
- TNFRSF1A (131838434): tumor necrosis factor receptor superfamily member 1A [K03158]
- TRADD (131817910): tumor necrosis factor receptor type 1-associated DEATH domain protein isoform X1 [K03171]
- TRAF2 (131812685): TNF receptor-associated factor 2 isoform X1 [K03173; EC 2.3.2.27]
- TRAF3 (131837014): TNF receptor-associated factor 3 isoform X1 [K03174]
- C3 (131823371): complement C3 [K03990]
- 131823847: C-C chemokine receptor type 1-like [K04176]
- 131823848: C-C chemokine receptor type 3 [K04178]
- CCR4 (131824399): C-C chemokine receptor type 4 [K04179]
- 131823851: C-C chemokine receptor type 5 [K04180]
- CCR8 (131824348): C-C chemokine receptor type 8 [K04183]
- GNG14 (131823580): putative guanine nucleotide-binding protein G(I)/G(S)/G(O) subunit gamma-14 [K04347]
- 131838003: guanine nucleotide-binding protein G(I)/G(S)/G(O) subunit gamma-12-like [K04347]
- PPP3CB (131828824): serine/threonine-protein phosphatase 2B catalytic subunit beta isoform isoform X1 [K04348; EC 3.1.3.16]
- PPP3CA (131829901): protein phosphatase 3 catalytic subunit alpha isoform X1 [K04348; EC 3.1.3.16]
- PPP3CC (131834170): serine/threonine-protein phosphatase 2B catalytic subunit gamma isoform isoform X1 [K04348; EC 3.1.3.16]
- RAF1 (131824239): RAF proto-oncogene serine/threonine-protein kinase isoform X1 [K04366; EC 2.7.11.1]
- MAP2K1 (131835957): dual specificity mitogen-activated protein kinase kinase 1 isoform X1 [K04368; EC 2.7.12.2]
- MAP2K2 (131823312): dual specificity mitogen-activated protein kinase kinase 2 [K04369; EC 2.7.12.2]
- MAPK1 (131811758): mitogen-activated protein kinase 1 [K04371; EC 2.7.11.24]
- MAPK3 (131820131): mitogen-activated protein kinase 3 [K04371; EC 2.7.11.24]
- MYC (131826401): myc proto-oncogene protein [K04377]
- FOS (131836857): protein c-Fos [K04379]
- FAS (131830067): tumor necrosis factor receptor superfamily member 6 [K04390]
- RAC1 (131819826): ras-related C3 botulinum toxin substrate 1 isoform X1 [K04392]
- CASP8 (131827572): caspase-8 isoform X1 [K04398; EC 3.4.22.61]
- CASP9 (131809520): caspase-9 isoform X1 [K04399; EC 3.4.22.62]
- MAP2K4 (131815673): dual specificity mitogen-activated protein kinase kinase 4 isoform X1 [K04430; EC 2.7.12.2]
- MAP2K7 (131823426): dual specificity mitogen-activated protein kinase kinase 7 isoform X1 [K04431; EC 2.7.12.2]
- MAP2K6 (131816040): dual specificity mitogen-activated protein kinase kinase 6 isoform X1 [K04433; EC 2.7.12.2]
- MAPK8 (131828723): mitogen-activated protein kinase 8 isoform X1 [K04440; EC 2.7.11.24]
- MAPK10 (131831160): mitogen-activated protein kinase 10 isoform X1 [K04440; EC 2.7.11.24]
- MAPK9 (131832665): mitogen-activated protein kinase 9 isoform X1 [K04440; EC 2.7.11.24]
- MAPK13 (131834189): mitogen-activated protein kinase 13 isoform X1 [K04441; EC 2.7.11.24]
- MAPK14 (131834191): mitogen-activated protein kinase 14 isoform X1 [K04441; EC 2.7.11.24]
- MAPK12 (131839655): mitogen-activated protein kinase 12 isoform X1 [K04441; EC 2.7.11.24]
- MAPK11 (131839656): mitogen-activated protein kinase 11 [K04441; EC 2.7.11.24]
- MAPKAPK2 (131814368): MAP kinase-activated protein kinase 2 isoform X1 [K04443; EC 2.7.11.1]
- NFATC1 (131810821): nuclear factor of activated T-cells, cytoplasmic 1 isoform X1 [K04446]
- JAK2 (131813137): tyrosine-protein kinase JAK2 [K04447; EC 2.7.10.2]
- JUN (131809019): transcription factor Jun [K04448]
- TP53 (131815809): cellular tumor antigen p53 isoform X1 [K04451]
- AKT3 (131815063): RAC-gamma serine/threonine-protein kinase isoform X1 [K04456; EC 2.7.11.1]
- AKT2 (131817507): RAC-beta serine/threonine-protein kinase isoform X1 [K04456; EC 2.7.11.1]
- AKT1 (131837056): RAC-alpha serine/threonine-protein kinase [K04456; EC 2.7.11.1]
- CHUK (131828549): inhibitor of nuclear factor kappa-B kinase subunit alpha isoform X1 [K04467; EC 2.7.11.10]
- TCF7L1 (131840380): transcription factor 7-like 1 isoform X1 [K04490]
- TCF7L2 (131830678): transcription factor 7-like 2 isoform X1 [K04491]
- LEF1 (131829467): lymphoid enhancer-binding factor 1 isoform X1 [K04492]
- CREBBP (131819828): CREB-binding protein isoform X1 [K04498; EC 2.3.1.48]
- EP300 (131839523): histone acetyltransferase p300 [K04498; EC 2.3.1.48]
- CCND1 (131817001): G1/S-specific cyclin-D1 [K04503]
- GNB1 (131808851): guanine nucleotide-binding protein G(I)/G(S)/G(T) subunit beta-1 [K04536]
- GNB2 (131819170): guanine nucleotide-binding protein G(I)/G(S)/G(T) subunit beta-2 [K04537]
- GNB4 (131824844): guanine nucleotide-binding protein subunit beta-4 [K04538]
- GNB5 (131836300): guanine nucleotide-binding protein subunit beta-5 isoform X1 [K04539]
- GNG3 (131814104): guanine nucleotide-binding protein G(I)/G(S)/G(O) subunit gamma-3 [K04540]
- GNG4 (131829051): guanine nucleotide-binding protein G(I)/G(S)/G(O) subunit gamma-4 [K04541]
- GNG5 (131810292): guanine nucleotide-binding protein G(I)/G(S)/G(O) subunit gamma-5 [K04542]
- 131828138: guanine nucleotide-binding protein G(I)/G(S)/G(O) subunit gamma-5-like [K04542]
- GNG7 (131823267): guanine nucleotide-binding protein G(I)/G(S)/G(O) subunit gamma-7 [K04543]
- GNG8 (131818745): guanine nucleotide-binding protein G(I)/G(S)/G(O) subunit gamma-8 [K04544]
- GNG10 (131812092): guanine nucleotide-binding protein G(I)/G(S)/G(O) subunit gamma-10 [K04545]
- GNG11 (131829388): guanine nucleotide-binding protein G(I)/G(S)/G(O) subunit gamma-11 [K04546]
- GNG13 (131820002): guanine nucleotide-binding protein G(I)/G(S)/G(O) subunit gamma-13 [K04547]
- GNGT1 (131829387): guanine nucleotide-binding protein G(T) subunit gamma-T1 [K04548]
- GNGT2 (131815902): guanine nucleotide-binding protein G(I)/G(S)/G(O) subunit gamma-T2 [K04549]
- STAT3 (131816590): signal transducer and activator of transcription 3 isoform X1 [K04692]
- IRF9 (131836390): interferon regulatory factor 9 [K04693]
- BID (131838342): BH3-interacting domain death agonist [K04726]
- NFKBIA (131836470): NF-kappa-B inhibitor alpha [K04734]
- RELA (131815578): transcription factor p65 [K04735]
- ITPR1 (131824160): inositol 1,4,5-trisphosphate receptor type 1 isoform X1 [K04958]
- ITPR2 (131838936): inositol 1,4,5-trisphosphate receptor type 2 [K04959]
- ITPR3 (131834230): inositol 1,4,5-trisphosphate receptor type 3 isoform X1 [K04960]
- IL6ST (131832243): interleukin-6 receptor subunit beta isoform X1 [K05060]
- IFNAR1 (131825324): interferon alpha/beta receptor 1 [K05130]
- IFNGR1 (131833755): interferon gamma receptor 1 [K05132]
- TLR3 (131820460): toll-like receptor 3 [K05401]
- IL6 (131829493): interleukin-6 [K05405]
- TBK1 (131839098): serine/threonine-protein kinase TBK1 isoform X1 [K05410; EC 2.7.11.10]
- IRF3 (131817460): interferon regulatory factor 3 [K05411]
- CD86 (131824612): T-lymphocyte activation antigen CD86 isoform X1 [K05413]
- 131812130: interferon alpha-1/2-like [K05414]
- 131812466: interferon alpha-1/2-like [K05414]
- 131812513: interferon alpha-1/2-like [K05414]
- 131812526: interferon alpha-14-like [K05414]
- 131812530: interferon alpha-1/2-like [K05414]
- 131812531: interferon alpha-1/2-like [K05414]
- 131812533: interferon alpha-1/2-like [K05414]
- 131812535: interferon alpha-1/2-like [K05414]
- 131812554: interferon alpha-3-like [K05414]
- 131812572: interferon alpha-1/2-like [K05414]
- 131812581: interferon alpha-1/2-like [K05414]
- 131812595: interferon alpha-1/2-like [K05414]
- 131812613: interferon alpha-1/2-like [K05414]
- 131812617: interferon alpha-1/2-like [K05414]
- 131812618: interferon alpha-1/2-like [K05414]
- 131812658: interferon alpha-1/2-like [K05414]
- 131812659: interferon alpha-1/2-like [K05414]
- 131812838: interferon alpha-1/2-like [K05414]
- IFNB1 (131813182): interferon beta [K05415]
- CSF2 (131832013): granulocyte-macrophage colony-stimulating factor [K05427]
- VEGFA (131834629): vascular endothelial growth factor A, long form [K05448]
- ANGPT2 (131820333): angiopoietin-2 isoform X1 [K05466]
- 131823163: growth-regulated alpha protein-like [K05505]
- 131823170: growth-regulated protein homolog gamma-like [K05505]
- 131823183: growth-regulated protein homolog gamma-like isoform X1 [K05505]
- SRC (131807708): proto-oncogene tyrosine-protein kinase Src isoform X1 [K05704; EC 2.7.10.2]
- TICAM1 (131823341): TIR domain-containing adapter molecule 1 [K05842]
- LYN (131826820): tyrosine-protein kinase Lyn isoform X1 [K05854; EC 2.7.10.2]
- SYK (131813239): tyrosine-protein kinase SYK isoform X1 [K05855; EC 2.7.10.2]
- PLCG2 (131818792): 1-phosphatidylinositol 4,5-bisphosphate phosphodiesterase gamma-2 [K05859; EC 3.1.4.11]
- CREB1 (131827517): cyclic AMP-responsive element-binding protein 1 isoform X1 [K05870]
- PPP3R2 (131812695): calcineurin subunit B type 2 [K06268]
- ICAM1 (131823508): intercellular adhesion molecule 1 [K06490]
- RB1 (131813843): retinoblastoma-associated protein [K06618]
- E2F3 (131834799): transcription factor E2F3 isoform X1 [K06620]
- CDKN1A (131833891): cyclin-dependent kinase inhibitor 1 [K06625]
- 131832674: H-2 class I histocompatibility antigen, Q10 alpha chain-like isoform X1 [K06751]
- 131833285: patr class I histocompatibility antigen, alpha chain E-like [K06751]
- 131834381: DLA class I histocompatibility antigen, A9/A9 alpha chain-like isoform X1 [K06751]
- 131834384: DLA class I histocompatibility antigen, A9/A9 alpha chain-like isoform X1 [K06751]
- 131834396: HLA class I histocompatibility antigen, alpha chain G-like isoform X1 [K06751]
- MTOR (131810411): serine/threonine-protein kinase mTOR [K07203; EC 2.7.11.1]
- IKBKB (131820342): inhibitor of nuclear factor kappa-B kinase subunit beta isoform X1 [K07209; EC 2.7.11.10]
- IKBKG (131822182): NF-kappa-B essential modulator isoform X1 [K07210]
- IKBKE (131814541): inhibitor of nuclear factor kappa-B kinase subunit epsilon [K07211; EC 2.7.11.10]
- GNB3 (131838470): guanine nucleotide-binding protein G(I)/G(S)/G(T) subunit beta-3 [K07825]
- GNG2 (131836560): guanine nucleotide-binding protein G(I)/G(S)/G(O) subunit gamma-2 [K07826]
- KRAS (131838926): GTPase KRas isoform X1 [K07827]
- NRAS (131810307): GTPase NRas isoform X1 [K07828]
- 131810524: LOW QUALITY PROTEIN: GTPase NRas-like [K07828]
- HIF1A (131836655): hypoxia-inducible factor 1-alpha [K08268]
- BECN2 (131815214): beclin-2 [K08334]
- BECN1 (131816325): beclin-1 isoform X1 [K08334]
- ATG3 (131825135): ubiquitin-like-conjugating enzyme ATG3 isoform X1 [K08343]
- 131828077: ubiquitin-like-conjugating enzyme ATG3 [K08343]
- 131832326: LOW QUALITY PROTEIN: ubiquitin-like-conjugating enzyme ATG3 [K08343]
- 131829521: cytochrome c [K08738]
- 131833963: cytochrome c [K08738]
- 131834139: cytochrome c [K08738]
- UBC (131811338): polyubiquitin-C [K08770]
- UBB (131816412): polyubiquitin-B [K08770]
- 131820378: polyubiquitin [K08770]
- HCK (131807874): tyrosine-protein kinase HCK isoform X1 [K08893; EC 2.7.10.2]
- E2F2 (131809711): transcription factor E2F2 [K09389]
- IRF7 (131818289): interferon regulatory factor 7 isoform X1 [K09447]
- CXCL8 (131823207): interleukin-8 [K10030]
- 131839068: C-type lectin domain family 2 member B [K10071]
- MAP1LC3A (131807814): microtubule-associated proteins 1A/1B light chain 3A [K10435]
- MAP1LC3C (131814292): microtubule-associated proteins 1A/1B light chain 3C [K10435]
- MAP1LC3B (131818770): microtubule-associated proteins 1A/1B light chain 3B [K10435]
- JAK1 (131809752): tyrosine-protein kinase JAK1 isoform X1 [K11217; EC 2.7.10.2]
- TYK2 (131823516): non-receptor tyrosine-protein kinase TYK2 isoform X1 [K11219; EC 2.7.10.2]
- STAT1 (131827656): signal transducer and activator of transcription 1-alpha/beta isoform X1 [K11220]
- STAT2 (131838598): signal transducer and activator of transcription 2 isoform X1 [K11221]
- PTGS2 (131814650): prostaglandin G/H synthase 2 [K11987; EC 1.14.99.1]
- PREX1 (131807497): phosphatidylinositol 3,4,5-trisphosphate-dependent Rac exchanger 1 protein [K12365]
- BAK1 (131834235): bcl-2 homologous antagonist/killer isoform X1 [K14021]
- ZFP36 (131818832): tristetraprolin [K15308]
- EIF2AK2 (131840546): eukaryotic translation initiation factor 2-alpha kinase 2 [K16195; EC 2.7.11.1]
- NFATC2 (131807426): nuclear factor of activated T-cells, cytoplasmic 2 isoform X1 [K17332]
- NFATC3 (131818512): nuclear factor of activated T-cells, cytoplasmic 3 isoform X1 [K17333]
- 131838931: LOW QUALITY PROTEIN: nuclear factor of activated T-cells, cytoplasmic 3-like [K17333]
- NFATC4 (131836414): nuclear factor of activated T-cells, cytoplasmic 4 isoform X1 [K17334]
- PDGFB (131839489): platelet-derived growth factor subunit B isoform X1 [K17386]
- E2F1 (131807833): transcription factor E2F1 isoform X1 [K17454]
- ATG14 (131836601): beclin 1-associated autophagy-related key regulator [K17889]
- RCAN1 (131825342): calcipressin-1 [K17901]
- FGF2 (131828225): LOW QUALITY PROTEIN: fibroblast growth factor 2 [K18497]
- PIK3CG (131829247): phosphatidylinositol 4,5-bisphosphate 3-kinase catalytic subunit gamma isoform isoform X1 [K21289; EC 2.7.1.153]
- PIK3R5 (131815847): phosphoinositide 3-kinase regulatory subunit 5 isoform X1 [K21290]
- PIK3R6 (131816268): phosphoinositide 3-kinase regulatory subunit 6 isoform X1 [K21290]
